Galactose metabolism in Aestuariispira insulae

Class: Carbohydrate metabolism. Proteins placed by automatic annotation (unreviewed entries).

Member: UDP-glucose 4-epimerase (EC 5.1.3.2). Genes: DFP90_105241 (A0A3D9HK37)
  UDP-alpha-D-glucose = UDP-alpha-D-galactose [RHEA:22168]
